One subsystem of 2817476.3 (emmamglass/ProbioticsAndWomensHealth), a genome-scale metabolic model of Bacillus sanguinis: 14 reactions and 23 genes.
The model file names no subsystems; reactions are grouped by the subsystem or pathway that their identifiers have in BiGG, VMH, KEGG or MetaCyc, so a group may be only a fragment of its pathway.
Identifiers like bwd:CT694_23420 are KEGG genes, often of other species, which seem to stand in for this genome's matching genes.

reaction | equation | compartment | EC | gene rule | PMID
Catechol:oxygen 2,3-oxidoreductase(decyclizing) | Catechol + O2 → 2-Hydroxymuconic semialdehyde + H+ | cytosol | 1.13.11.2 | bwd:CT694_23420 or bwd:CT694_18785 | -
2-Hydroxymuconate-Semialdehyde Formylhydrolase | H2O + 2-Hydroxymuconic semialdehyde → Formate + H+ + Oxopent-4-enoate | cytosol | 3.7.1.9 | bsm:BSM4216_1785 | -
2,3-dihydroxybenzenesulfonate 2,3-dioxygenase | 3-Sulfocatechol + H2O + O2 → Sulfite + 2-Hydroxymuconate + 2 H+ | cytosol | 1.13.11.2 | bwd:CT694_23420 or bwd:CT694_18785 | -
4-oxalocrotonate tautomerase | 2-Hydroxymuconate ⇌ 4-Oxalocrotonate | cytosol | 5.3.2.-, 5.3.2.6 | ban:BA_5626 or bcz:BCE33L3103 | -
4-Oxalocrotonate carboxy-lyase | 4-Oxalocrotonate + H+ → CO2 + Oxopent-4-enoate | cytosol | 4.1.1.77 | pvn:A7sIIA15_04525 | -
2-Hydroxy-4-oxobutane-1,2,4-tricarboxylate 2,3-hydro-lyase | 4-Carboxy-4-hydroxy-2-oxoadipate ⇌ 4-Oxalomesaconate + H2O | cytosol | 4.2.1.83 | mse:Msed_1056 or sedi:EBB79_03575 | -
3-hydroxypimeloyl-CoA:NAD+ oxidoreductase | 3-Hydroxypimelyl-CoA + NAD ⇌ 3-Ketopimelyl-CoA + NADH + H+ | cytosol | 1.1.1.259 | cbw:RR42_s3042 or bwd:CT694_26785 | -
dicarboxylate 3oxoacyl-coa thiolase (c7:0) | CoA + 3-Ketopimelyl-CoA ⇌ Acetyl-CoA + Glutaryl-CoA | cytosol | 2.3.1.- | bcef:BcrFT9_03999 | -
4-Carboxymuconolactone carboxy-lyase | 4-Carboxymuconolactone + H+ → CO2 + 3-oxoadipate-enol-lactone | cytosol | 4.1.1.44 | bcq:BCQ_1925 or btt:HD73_2099 or bcef:BcrFT9_01589 | -
4-Carboxymethylbut-3-en-4-olide enol-lactonohydrolase | 3-oxoadipate-enol-lactone + H2O ⇌ 3-Oxoadipate + H+ | cytosol | 3.1.1.24 | abat:CFX1CAM_1311 or phh:AFB00_12485 or nsp:BMF81_04601 or pms:KNP414_02360 or mett:CIT01_04380 | -
2,5-Dihydro-5-oxofuran-2-acetate lyase (decyclizing) | cis,cis-Muconate + H+ ⇌ (+)-Muconolactone | cytosol | 5.5.1.1 | pdx:Psed_0821 or svc:STVA_06510 | -
4-Hydroxy-4-Methyl-2-Oxoglutarate Pyruvate-Lyase (Pyruvate-Forming) | Parapyruvate ⇌ 2 Pyruvate | cytosol | 4.1.3.17 | ble:BleG1_0623 | -
4-Carboxy-4-Hydroxy-2-Oxoadipate Oxaloacetate-Lyase (Pyruvate-Forming) | 4-Carboxy-4-hydroxy-2-oxoadipate ⇌ Pyruvate + Oxaloacetate | cytosol | 4.1.3.17 | ble:BleG1_0623 | -
(S)-3-Hydroxybutanoyl-CoA:NADP+ oxidoreductase | NADPH + H+ + Acetoacetyl-CoA ⇌ NADP + (S)-3-Hydroxybutyryl-CoA | cytosol | 1.1.1.157 | bcx:BCA_5493 | -

Genes: bwd:CT694_23420, bwd:CT694_18785, mse:Msed_1056, sedi:EBB79_03575, abat:CFX1CAM_1311, phh:AFB00_12485, nsp:BMF81_04601, pms:KNP414_02360, mett:CIT01_04380, cbw:RR42_s3042, bwd:CT694_26785, ban:BA_5626, bcz:BCE33L3103, bcq:BCQ_1925, btt:HD73_2099, bcef:BcrFT9_01589, pdx:Psed_0821, svc:STVA_06510, pvn:A7sIIA15_04525, ble:BleG1_0623, bsm:BSM4216_1785, bcef:BcrFT9_03999, bcx:BCA_5493

Subsystem: Benzoate degradation